Organism: Hordeum vulgare. Proteins placed by automatic annotation (unreviewed entries).

Member: protochlorophyllide reductase (EC 1.3.1.33). Genes: D3K4E0
  chlorophyllide a + NADP(+) = protochlorophyllide a + NADPH + H(+) [RHEA:11132]
Member: magnesium chelatase (EC 6.6.1.1). Genes: Xantha-h (Q40000)
  protoporphyrin IX + Mg(2+) + ATP + H2O = Mg-protoporphyrin IX + ADP + phosphate + 3 H(+) [RHEA:13961]

Pathway: chlorophyll biosynthesis (porphyrin-containing compound metabolism) in Hordeum vulgare.
